Organism: Drosophila ananassae. Proteins placed by automatic annotation (unreviewed entries).

Sub-pathway: L-glutamate 5-semialdehyde from L-glutamate
Step 2 of 2: glutamate-5-semialdehyde dehydrogenase (EC 1.2.1.41); glutamate 5-kinase (EC 2.7.2.11). Genes: Dana\GF10939 (GF10939, B3MAJ3)
  L-glutamate 5-semialdehyde + phosphate + NADP(+) = L-glutamyl 5-phosphate + NADPH + H(+) [RHEA:19541]
  L-glutamate + ATP = L-glutamyl 5-phosphate + ADP [RHEA:14877]

Sub-pathway: L-glutamate 5-semialdehyde from L-ornithine
Step 1 of 1: ornithine aminotransferase (EC 2.6.1.13). Genes: Dana\Oat (GF10718, B3M6Y5)
  a 2-oxocarboxylate + L-ornithine = L-glutamate 5-semialdehyde + an L-alpha-amino acid [RHEA:13877]

Sub-pathway: L-proline from L-glutamate 5-semialdehyde
Step 1 of 1: pyrroline-5-carboxylate reductase (EC 1.5.1.2). Genes: Dana\GF18595 (GF18595, B3LVB6)
  L-proline + NAD(+) = (S)-1-pyrroline-5-carboxylate + NADH + 2 H(+) [RHEA:14105]
  L-proline + NADP(+) = (S)-1-pyrroline-5-carboxylate + NADPH + 2 H(+) [RHEA:14109]
Step 1 of 1: pyrroline-5-carboxylate reductase (EC 1.5.1.2). Genes: Dana\GF16410 (GF16410, B3LVQ0)
  L-proline + NADP(+) = (S)-1-pyrroline-5-carboxylate + NADPH + 2 H(+) [RHEA:14109]
  L-proline + NAD(+) = (S)-1-pyrroline-5-carboxylate + NADH + 2 H(+) [RHEA:14105]

Pathway: L-proline biosynthesis (amino-acid biosynthesis) in Drosophila ananassae.
